Isoprenoid biosynthesis in Trueperella pyogenes TP6375

Genome GCF_000612055.1 (Actinomycetota); 11 of 18 orthologous groups present.

- GlpA, Glycerol-3-phosphate dehydrogenase (COG0578; EC 1.1.5.3): CQ11_RS09625 (WP_025297017.1, 551 aa)
- GpsA, Glycerol-3-phosphate dehydrogenase (COG0240; EC 1.1.1.94): CQ11_RS02570 (WP_025295950.1, 353 aa)
- DAK1, Dihydroxyacetone kinase (COG2376; EC 2.7.1.29;EC 2.7.1.121): CQ11_RS06435 (WP_025296514.1, 206 aa), CQ11_RS06440 (WP_024964781.1, 335 aa), CQ11_RS08920 (WP_025296897.1, 568 aa), CQ11_RS09555 (WP_230589830.1, 205 aa), CQ11_RS09560 (WP_025297007.1, 332 aa)
- GldA, Glycerol dehydrogenase (COG0371; EC 1.1.1.6): CQ11_RS08900 (WP_025296893.1, 455 aa)
- Dxr, 1-deoxy-D-xylulose 5-phosphate reductoisomerase (COG0743; EC 1.1.1.267): CQ11_RS01920 (WP_025295863.1, 404 aa)
- IspA, Geranylgeranyl pyrophosphate synthase (COG0142; EC 2.5.1.10): CQ11_RS01045 (WP_025295735.1, 349 aa), CQ11_RS09820 (WP_025297042.1, 336 aa)
- IspD, 2-C-methyl-D-erythritol 4-phosphate cytidylyltransferase (COG1211; EC 2.7.7.60): CQ11_RS06490 (WP_025296520.1, 240 aa)
- IspE, 4-diphosphocytidyl-2-C-methyl-D-erythritol 2-phosphate synthase (COG1947; EC 2.7.1.148): CQ11_RS05740 (WP_025296405.1, 298 aa)
- IspF, 2-C-methyl-D-erythritol 2,4-cyclodiphosphate synthase (COG0245; EC 4.6.1.12): CQ11_RS06485 (WP_024964790.1, 155 aa)
- IspG, 4-hydroxy-3-methylbut-2-enyl diphosphate synthase IspG/GcpE (COG0821; EC 1.17.7.1;EC 1.17.7.3): CQ11_RS01910 (WP_025295861.1, 386 aa)
- IspH, 4-Hydroxy-3-methylbut-2-enyl diphosphate reductase IspH (COG0761; EC 1.17.7.4): CQ11_RS05535 (WP_051521993.1, 354 aa)
Not found in this genome: PksG (COG3425), HMG1 (COG1257), ERG12 (COG1577), ERG8 (COG3890), MVD1 (COG3407), Idi (COG1443), LldD (COG1304)
